# Glyoxylate and dicarboxylate metabolism - Cutaneotrichosporon cavernicola
KEGG pathway ccac00630
Organism: Cutaneotrichosporon cavernicola (Eukaryotes > Fungi > Basidiomycetes > Tremellomycetes)
The steps and any description are KEGG's general ones. This genome's genes are matched to them by orthology.
Class: Metabolism > Carbohydrate metabolism

## Glyoxylate cycle (module M00012, complete in this genome)
(1) Acetyl-CoA + Oxaloacetate <=> Citrate. Citrate + CoA <=> Acetyl-CoA + H2O + Oxaloacetate (R00351, EC 2.3.3.1). Catalysed by citrate synthase: CIT1 (CcaHIS019_0407270).
(2) Citrate <=> cis-Aconitate. Citrate <=> cis-Aconitate + H2O (R01325, EC 4.2.1.3). Catalysed by aconitate hydratase: ACO1 (CcaHIS019_0702010).
(3) cis-Aconitate <=> Isocitrate. Isocitrate <=> cis-Aconitate + H2O (R01900, EC 4.2.1.3). Catalysed by aconitate hydratase: ACO1.
(4) Isocitrate => Glyoxylate. Isocitrate <=> Succinate + Glyoxylate (R00479, EC 4.1.3.1). Catalysed by isocitrate/methylisocitrate lyase: ICL1 (CcaHIS019_0603610).
(5) Acetyl-CoA + Glyoxylate <=> (S)-Malate. (S)-Malate + CoA <=> Acetyl-CoA + H2O + Glyoxylate (R00472, EC 2.3.3.9). Catalysed by malate synthase: CcaverHIS019_0404060 (CcaHIS019_0404060).
(6) (S)-Malate <=> Oxaloacetate. (S)-Malate + NAD+ <=> Oxaloacetate + NADH + H+ (R00342, EC 1.1.1.37). Catalysed by malate dehydrogenase: MDH1 (CcaHIS019_0110810), CcaverHIS019_0701750 (CcaHIS019_0701750).

## Photorespiration (module M00532, partly present)
(1) D-Ribulose 1,5-bisphosphate => 2-Phosphoglycolate + 3-Phospho-D-glycerate. Reaction R03140. No gene is listed for this step.
(2) 2-Phosphoglycolate => Glycolate. Reaction R01334. No gene is listed for this step.
(3) Glycolate + Oxygen <=> Glyoxylate + Hydrogen peroxide (R00475, EC 1.1.3.15). Catalysed by (S)-2-hydroxy-acid oxidase: CcaverHIS019_0108860 (CcaHIS019_0108860), CcaverHIS019_0209560 (CcaHIS019_0209560).
(4) Hydrogen peroxide => Oxygen. 2 Hydrogen peroxide <=> Oxygen + 2 H2O (R00009, EC 1.11.1.6). Catalysed by catalase: CcaverHIS019_0207770 (CcaHIS019_0207770), CcaverHIS019_0603980 (CcaHIS019_0603980).
(5) From the product of step 3: Glyoxylate + L-Glutamate => 2-Oxoglutarate + Glycine. Glycine + 2-Oxoglutarate <=> Glyoxylate + L-Glutamate (R00372, EC 2.6.1.44). Catalysed by alanine-glyoxylate transaminase / serine-glyoxylate transaminase / serine-pyruvate transaminase: CcaverHIS019_0509920 (CcaHIS019_0509920).
- Alternative to step 5: Glyoxylate => Glycine. L-Alanine + Glyoxylate <=> Pyruvate + Glycine (R00369, EC 2.6.1.44). Catalysed by alanine-glyoxylate transaminase / serine-glyoxylate transaminase / serine-pyruvate transaminase: CcaverHIS019_0509920.
(6) Glycine => L-Serine. 5,10-Methylenetetrahydrofolate + Glycine + H2O <=> Tetrahydrofolate + L-Serine (R00945, EC 2.1.2.1). Catalysed by glycine hydroxymethyltransferase: SHM1 (CcaHIS019_0507800).
(7) L-Serine + Glyoxylate <=> Hydroxypyruvate + Glycine (R00588, EC 2.6.1.45). Catalysed by alanine-glyoxylate transaminase / serine-glyoxylate transaminase / serine-pyruvate transaminase: CcaverHIS019_0509920.
(8) Hydroxypyruvate => D-Glycerate. D-Glycerate + NAD+ <=> Hydroxypyruvate + NADH + H+ (R01388, EC 1.1.1.26, 1.1.1.81). Catalysed by glyoxylate reductase: CcaverHIS019_0409310 (CcaHIS019_0409310), CcaverHIS019_0705220 (CcaHIS019_0705220); glyoxylate/hydroxypyruvate reductase: CcaverHIS019_0605050 (CcaHIS019_0605050). Alternatively: D-Glycerate + NADP+ <=> Hydroxypyruvate + NADPH + H+ (R01392, EC 1.1.1.79, 1.1.1.81). Catalysed by glyoxylate/hydroxypyruvate reductase: CcaverHIS019_0605050.
(9) D-Glycerate => 3-Phospho-D-glycerate. Reaction R01514. No gene is listed for this step.
(10) From the product of step 7: Glycine => Ammonia. Glycine + Tetrahydrofolate + NAD+ <=> 5,10-Methylenetetrahydrofolate + Ammonia + CO2 + NADH + H+ (R01221, EC 1.4.1.27). Catalysed by glycine cleavage system P protein (glycine dehydrogenase): GCV2 (CcaHIS019_0212510); dihydrolipoyl dehydrogenase: LPD1 (CcaHIS019_0205900); glycine cleavage system T protein (aminomethyltransferase): GCV1 (CcaHIS019_0201980); glycine cleavage system H protein: GCV3 (CcaHIS019_0601510).

## Further reactions
- Acetyl-CoA => Acetoacetyl-CoA. 2 Acetyl-CoA <=> CoA + Acetoacetyl-CoA (R00238, EC 2.3.1.9). Catalysed by acetyl-CoA C-acetyltransferase: CcaverHIS019_0703740 (CcaHIS019_0703740).
- Formate <=> CO2. Formate + NAD+ <=> H+ + CO2 + NADH (R00519, EC 1.17.1.9). Catalysed by formate dehydrogenase: FDH1 (CcaHIS019_0301480).
- Glycolate <=> Glyoxylate. Glycolate + NADP+ <=> Glyoxylate + NADPH + H+ (R00465, EC 1.1.1.79). Catalysed by glyoxylate/hydroxypyruvate reductase: CcaverHIS019_0605050.
- Glycolate <=> Glyoxylate. Glycolate + NAD+ <=> Glyoxylate + NADH + H+ (R00717, EC 1.1.1.26). Catalysed by glyoxylate reductase: CcaverHIS019_0409310, CcaverHIS019_0705220.
- L-Glutamate => L-Glutamine. ATP + L-Glutamate + Ammonia <=> ADP + Orthophosphate + L-Glutamine (R00253, EC 6.3.1.2). Catalysed by glutamine synthetase: GLN1 (CcaHIS019_0312080), CcaverHIS019_0510510 (CcaHIS019_0510510).
- Acetate => Acetyl-CoA. ATP + Acetate + CoA <=> AMP + Diphosphate + Acetyl-CoA (R00235, EC 6.2.1.1). Catalysed by acetyl-CoA synthetase: ACS2 (CcaHIS019_0510150).
- N-Formylderivatives => Formate. Formamide + H2O <=> Formate + Ammonia (R00524, EC 3.5.1.49). Catalysed by formamidase: CcaverHIS019_0113080 (CcaHIS019_0113080).

## Compounds on the reference map, across all species
Oxygen; CO2; Ammonia; Pyruvate; Acetyl-CoA; L-Glutamate; 2-Oxoglutarate; Hydrogen peroxide; Acetate; Oxaloacetate; Glycine; Succinate; Glyoxylate; L-Aspartate; Formate; L-Glutamine; L-Serine; Succinyl-CoA; Propanoyl-CoA; Glycerone phosphate; Butanoyl-CoA; (S)-Malate; Citrate; Glycolate; Hydroxypyruvate; 3-Phospho-D-glycerate; Oxalate; D-Glycerate; Glycolaldehyde; Isocitrate; Oxalyl-CoA; Acetoacetyl-CoA; cis-Aconitate; meso-Tartaric acid; 2-Phospho-D-glycerate; (S)-Methylmalonyl-CoA; Formyl-CoA; Crotonoyl-CoA; Pentanoyl-CoA; (R,R)-Tartaric acid; Dihydroxyfumarate; 2-Phosphoglycolate; 4-Hydroxy-2-oxoglutarate; 2-Hydroxy-3-oxopropanoate; D-Ribulose 1,5-bisphosphate; (R)-Methylmalonyl-CoA; Ethylene glycol; Mesaconate; 3-Ethylmalate; 3-Oxalomalate; 3-Propylmalate; Formyl phosphate; 2-Hydroxy-3-oxoadipate; 2-Hydroxy-3-oxosuccinate; trans-2,3-Epoxysuccinate; (R)-3-Hydroxybutanoyl-CoA; L-threo-3-Methylaspartate; L-Malyl-CoA; Iminoaspartate; L-erythro-3-Methylmalyl-CoA; 2-Methylfumaryl-CoA; N-Formylderivatives; (2S)-Ethylmalonyl-CoA; (2S)-Methylsuccinyl-CoA; D-erythro-3-Hydroxyaspartate; (2R)-Ethylmalonyl-CoA; D-Ribulose 1-phosphate

## Modules complete in this genome
- Glyoxylate cycle (M00012)
- Glycine cleavage system (M00621)

## Related pathways
- Glycolysis / Gluconeogenesis; Citrate cycle (TCA cycle); Pentose phosphate pathway; Ascorbate and aldarate metabolism; Fatty acid degradation; Purine metabolism; Alanine, aspartate and glutamate metabolism; Glycine, serine and threonine metabolism; Cysteine and methionine metabolism; Pyruvate metabolism; Carbon fixation by Calvin cycle; Vitamin B6 metabolism; Nitrogen metabolism
